Coenzyme A biosynthesis in Tenacibaculum skagerrakense

Class: Cofactor biosynthesis. Proteins placed by automatic annotation (unreviewed entries).

Sub-pathway: CoA from (R)-pantothenate
Step 1 of 5: pantothenate kinase (EC 2.7.1.33). Genes: coaX (EV195_101718, A0A4R2P321)
  (R)-pantothenate + ATP = (R)-4'-phosphopantothenate + ADP + H(+) [RHEA:16373]
Step 3 of 5: phosphopantothenoylcysteine decarboxylase (EC 4.1.1.36); phosphopantothenate--cysteine ligase (CTP) (EC 6.3.2.5). Genes: coaBC (EV195_10324, A0A4R2NW69)
  N-[(R)-4-phosphopantothenoyl]-L-cysteine + H(+) = (R)-4'-phosphopantetheine + CO2 [RHEA:16793]
  (R)-4'-phosphopantothenate + L-cysteine + CTP = N-[(R)-4-phosphopantothenoyl]-L-cysteine + CMP + diphosphate + H(+) [RHEA:19397]
Step 4 of 5: pantetheine-phosphate adenylyltransferase (EC 2.7.7.3). Genes: coaD (EV195_106239, A0A4R2NSB5)
  (R)-4'-phosphopantetheine + ATP + H(+) = 3'-dephospho-CoA + diphosphate [RHEA:19801]
Step 5 of 5: dephospho-CoA kinase (EC 2.7.1.24). Genes: coaE (EV195_102177, A0A4R2NZK4)
  3'-dephospho-CoA + ATP = ADP + CoA + H(+) [RHEA:18245]
